Urea cycle in Alicyclobacillus acidocaldarius subsp. acidocaldarius DSM 446

Class: Nitrogen metabolism. Proteins placed by automatic annotation (unreviewed entries).

Sub-pathway: L-ornithine and urea from L-arginine
Step 1 of 1: arginase (EC 3.5.3.1). Genes: Aaci_0321 (C8WRH5)
  L-arginine + H2O = urea + L-ornithine [RHEA:20569]
